Biosynthesis of various plant secondary metabolites - Erwinia tracheiphila
KEGG pathway etp00999
Organism: Erwinia tracheiphila (Prokaryotes > Bacteria > Enterobacteria > Erwinia)
Derived from the reference map by orthology, which does not show that the pathway is active here.
Only part of this genome's gene assignments is listed here.
Class: Metabolism > Biosynthesis of other secondary metabolites

[Reactions]
L-Methionine => S-Adenosyl-L-methionine. Orthophosphate + Diphosphate + S-Adenosyl-L-methionine <=> ATP + L-Methionine + H2O (R00177, EC 2.5.1.6). Catalysed by S-adenosylmethionine synthetase: metK (LU633_18985).
cis-beta-D-Glucosyl-2-hydroxycinnamate => cis-2-Hydroxycinnamate. cis-beta-D-Glucosyl-2-hydroxycinnamate + H2O <=> cis-2-Hydroxycinnamate + D-Glucose (R04998, EC 3.2.1.21). Catalysed by beta-glucosidase: bglX (LU633_16150).
3-Dehydroshikimate => 3,5-Dehydroshikimate. 3-Dehydroshikimate + NADP+ <=> 3,5-Dehydroshikimate + NADPH + H+ (R12885, EC 1.1.1.25). Catalysed by shikimate dehydrogenase: aroE (LU633_03165).
